One subsystem of 52773.3 (emmamglass/PATHGENN), a genome-scale metabolic model of Schaalia meyeri: 6 reactions and 9 genes.
The model file names no subsystems; reactions are grouped by the subsystem or pathway that their identifiers have in BiGG, VMH, KEGG or MetaCyc, so a group may be only a fragment of its pathway.
The model names genes by KEGG entries, such as amy:ADJ76_00900. These are probably homologs, not this organism's own genes.

reaction | equation | compartment | EC | gene rule | PMID
Glyoxalase Ii | (R)-S-Lactoylglutathione + H2O <=> D-Lactate + GSH + H+ | cytosol | 3.1.2.6 | amy:ADJ76_00900 or amy:ADJ76_02775 or pfr:PFREUD_02470 | -
(R)-S-Lactoylglutathione methylglyoxal-lyase (isomerizing) | (R)-S-Lactoylglutathione <=> 2-Oxopropanal + GSH | cytosol | 4.4.1.5 | amy:ADJ76_08835 | -
'malic' enzyme | NAD + L-Malate <=> NADH + CO2 + Pyruvate | cytosol | 1.1.1.38, 1.1.1.39 | amy:ADJ76_01800 | -
NTP:pyruvate O2-phosphotransferase | NTP + Pyruvate <=> NDP + Phosphoenolpyruvate + H+ | cytosol | 2.7.1.40 | soo:FBF35_05625 | -
Ppdk | ATP + Phosphate + Pyruvate => PPi + AMP + Phosphoenolpyruvate + 2 H+ | cytosol | 2.7.9.1 | amy:ADJ76_06575 | -
Pyruvate Formate Lyase | CoA + Pyruvate <=> Acetyl-CoA + Formate | cytosol | 2.3.1.54 | amy:ADJ76_04245 or amy:ADJ76_04250 | -

Subsystem: Pyruvate metabolism